Organism: Herminiimonas arsenicoxydans, genome GCA_000026125.1 (Betaproteobacteria); 1 of 5 orthologous groups of one pathway present.

- Lpd, Dihydrolipoyl dehydrogenase (COG1249; EC 1.8.1.4): HEAR0748 (CAL60942.1, 611 aa), HEAR1770 (CAL61926.1, 475 aa), HEAR3352 (CAL63455.1, 477 aa)
  N(6)-[(R)-dihydrolipoyl]-L-lysyl-[protein] + NAD(+) = N(6)-[(R)-lipoyl]-L-lysyl-[protein] + NADH + H(+)
Not found in this genome: GcvP1 (COG0403), GcvP2 (COG1003), GcvT (COG0404), GcvH (COG0509)

Pathway or system: Glycine cleavage.
